Organism: Marchantia polymorpha
Source: MapMan bin assignment (MapMan store resource 538)

Genes assigned to this bin (1):
- mapoly0026s0002

MapMan bin: Protein biosynthesis > organelle machinery > mitochondrial ribosome biogenesis > large ribosomal subunit proteome > component bL28m
Identifier: 17.6.1.2.25
Parent bin: Protein biosynthesis > organelle machinery > mitochondrial ribosome biogenesis > large ribosomal subunit proteome
